FAD biosynthesis in Rhizobium azibense

Class: Cofactor biosynthesis. Proteins placed by automatic annotation (unreviewed entries).

Sub-pathway: FAD from FMN
Step 1 of 1: FAD synthase (EC 2.7.7.2); riboflavin kinase (EC 2.7.1.26). Genes: EV130_103331 (A0A4R3RN28)
  FMN + ATP + H(+) = FAD + diphosphate [RHEA:17237]
  riboflavin + ATP = FMN + ADP + H(+) [RHEA:14357]
